MapMan bin: Coenzyme metabolism > pyridoxalphosphate biosynthesis > pyridoxal 5'-phosphate synthase complex > synthase component
Species: Triticum dicoccoides
Database: MapMan bin assignment (PLAZA 5.0)
Identifier: 7.7.1.1
Parent bin: Coenzyme metabolism > pyridoxalphosphate biosynthesis > pyridoxal 5'-phosphate synthase complex

Genes assigned to this bin (4):
- LOC119354793 (probable pyridoxal 5'-phosphate synthase subunit PDX1.1)
- LOC119363955 (probable pyridoxal 5'-phosphate synthase subunit PDX1.1)
- TRIDC4AG028690
- TRIDC4BG021720
